Taurine and hypotaurine metabolism - Staphylococcus haemolyticus JCSC1435
KEGG pathway sha00430
Organism: Staphylococcus haemolyticus JCSC1435 (Prokaryotes > Bacteria > Bacilli > Staphylococcus)
The steps and any description are KEGG's general ones. This genome's genes are matched to them by orthology.
Class: Metabolism > Metabolism of other amino acids

## Phosphate acetyltransferase-acetate kinase pathway, acetyl-CoA => acetate (module M00579, complete in this genome)
1) Acetyl-CoA <=> Acetyl phosphate. Acetyl-CoA + Orthophosphate <=> CoA + Acetyl phosphate (R00230, EC 2.3.1.8). Catalysed by phosphate acetyltransferase: pta (SH2404).
2) Acetyl phosphate <=> Acetate. ATP + Acetate <=> ADP + Acetyl phosphate (R00315, EC 2.7.2.1). Catalysed by acetate kinase: unnamed protein product (SH1214).

## Further reactions
L-Glutamate => 2-Oxoglutarate. L-Glutamate + NAD+ + H2O <=> 2-Oxoglutarate + Ammonia + NADH + H+ (R00243, EC 1.4.1.2). Catalysed by glutamate dehydrogenase: gudB (SH1992).
Taurine => 5-L-Glutamyl-taurine. (5-L-Glutamyl)-peptide + Taurine <=> Peptide + 5-L-Glutamyl-taurine (R01687, EC 2.3.2.2). Catalysed by gamma-glutamyltranspeptidase / glutathione hydrolase: unnamed protein product (SH0535).
L-Alanine <=> Pyruvate. L-Alanine + NAD+ + H2O <=> Pyruvate + Ammonia + NADH + H+ (R00396, EC 1.4.1.1). Catalysed by alanine dehydrogenase: ald (SH1216).

## Modules complete in this genome
Phosphate acetyltransferase-acetate kinase pathway, acetyl-CoA => acetate (M00579)
